Pyruvate metabolism in unclassified Lachnospiraceae (metagenomic species pangenome msp_0480)
Subsystem of Gut microbiome atlas model msp_0480, a genome-scale metabolic model of unclassified Lachnospiraceae (metagenomic species pangenome msp_0480). It holds 7 reactions.
The model file names no subsystems; reactions are grouped by the subsystem or pathway that their identifiers have in BiGG, VMH, KEGG or MetaCyc, so a group may be only a fragment of its pathway.

- PPi + AMP + Phosphoenolpyruvate → ATP + Phosphate + Pyruvate + H+ in the cytosol. ATP:pyruvate,orthophosphate phosphotransferase (EC 2.7.9.1), no gene assigned.
- NAD + L-Malate ⇌ NADH + CO2 + Pyruvate in the cytosol. (S)-Malate:NADP+ oxidoreductase(oxaloacetate-decarboxylating) (EC 1.1.1.38, 1.1.1.39, 1.1.1.40, 4.1.1.3), no gene assigned.
- NADP + L-Malate ⇌ NADPH + CO2 + Pyruvate in the cytosol. (S)-Malate:NADP+ oxidoreductase(oxaloacetate-decarboxylating) (EC 1.1.1.38, 1.1.1.39, 1.1.1.40, 4.1.1.3), no gene assigned.
- CoA + Acetyl adenylate → AMP + Acetyl-CoA in the cytosol. Acetyl adenylate:CoA ligase (AMP-forming) (EC 6.2.1.1), no gene assigned.
- H2O + Acetyl-CoA → CoA + Acetate + H+ in the cytosol. Acetyl-CoA hydrolase (EC 3.1.2.1), no gene assigned.
- PPi + Acetyl adenylate → ATP + Acetate + H+ in the cytosol. Acetate:CoA ligase (AMP-forming) (EC 6.2.1.1), no gene assigned.
- H2O + (R)-S-Lactoylglutathione → GSH + H+ + D-Lactate in the cytosol. S-(2-Hydroxyacyl)glutathione hydrolase (EC 3.1.2.6), no gene assigned.